Organism: Aquilegia oxysepala
Source: MapMan bin assignment (PLAZA 5.0)

Genes assigned to this bin (1):
- Aqoxy1G01913

MapMan bin: Coenzyme metabolism > prenylquinone biosynthesis > ubiquinone biosynthesis > hexaprenyldihydroxybenzoate O-methyltransferase (COQ3)
Identifier: 7.8.3.2
Parent bin: Coenzyme metabolism > prenylquinone biosynthesis > ubiquinone biosynthesis
